Organism: Trochodendron aralioides
Source: MapMan bin assignment (PLAZA 5.0)

SulP family (17):
TAR628G1540, TAR629G3261, TAR636G1570, TAR383G0042, TAR636G3680, TAR381G1692, TAR625G1367, TAR626G1597, TAR362G0355, TAR628G0420, TAR383G0955, TAR365G1090, TAR626G0192, TAR376G0316, TAR624G0028, TAR633G2825, TAR383G0836

Metal cation transporter (5):
TAR381G0062, TAR381G0139, TAR625G0809, TAR625G1450, TAR626G1023

Potassium cation transporter (22):
TAR622G0627, TAR633G2659, TAR627G0669, TAR622G0234, TAR623G0779, TAR629G0547, TAR629G0379, TAR381G0149, TAR628G0352, TAR374G1488, TAR633G2762, TAR381G0269, TAR622G0960, TAR623G0357, TAR622G0974, TAR629G1176, TAR629G2214, TAR624G0832, TAR626G1350, TAR626G1495, TAR633G2423, TAR633G1618

NCS-1 family (1):
TAR623G1222

NCS-2 family (19):
TAR623G0469, TAR376G1014, TAR626G1730, TAR624G0992, TAR629G0140, TAR622G0045, TAR374G0805, TAR626G1133, TAR628G1616, TAR633G0219, TAR628G0234, TAR624G0759, TAR636G2127, TAR627G0289, TAR626G0749, TAR369G1118, TAR381G0767, TAR593G0001, TAR623G0715

AAAP family (60):
TAR100G0003, TAR170G0006, TAR362G0196, TAR362G0477, TAR369G0216, TAR371G1114, TAR374G0376, TAR374G0589, TAR374G0602, TAR374G1094, TAR374G1138, TAR376G0236, TAR376G0659, TAR376G0820, TAR376G0913, TAR381G0183, TAR381G0388, TAR381G0499, TAR381G0636, TAR381G0889, TAR381G1097, TAR381G1433, TAR381G1442, TAR536G0018, TAR622G0213,
TAR622G0751, TAR622G1156, TAR622G1425, TAR623G0557, TAR623G0819, TAR623G1110, TAR625G0308, TAR625G0508, TAR625G0553, TAR625G0725, TAR625G1094, TAR626G0362, TAR627G0555, TAR628G0015, TAR628G0097, TAR628G0871, TAR628G0978, TAR628G1396, TAR628G1495, TAR628G1583, TAR629G0714, TAR629G0810, TAR629G1716, TAR629G2439, TAR629G2920,
TAR629G3335, TAR633G0455, TAR633G1424, TAR633G1482, TAR633G1710, TAR633G2021, TAR633G2171, TAR633G2628, TAR633G2784, TAR636G1521

Family (22):
TAR375G1137 TAR623G1660 TAR374G1316 TAR376G0975 TAR374G0193 TAR375G0050 TAR622G1018 TAR627G0337 TAR375G0618 TAR629G1208 TAR622G1182 TAR375G0755 TAR629G2701 TAR375G0664 TAR633G2816 TAR623G1168 TAR636G1926 TAR629G0639 TAR381G1319 TAR374G0256 TAR633G0353 TAR627G0689

Borate transporter (5):
TAR362G0546, TAR374G1542, TAR622G0205, TAR625G1277, TAR626G1938

Proton:urea symporter (1):
TAR375G1103

Aromatic amino acid transporter (3):
TAR369G1032, TAR623G1513, TAR633G2007

Cation:chloride co-transporter (3):
TAR626G0983, TAR626G1758, TAR627G0374

MapMan bin: Solute transport > carrier-mediated transport > APC superfamily
Identifier: 24.2.3
Parent bin: Solute transport > carrier-mediated transport
Child terms with annotated genes: Solute transport > carrier-mediated transport > APC superfamily > SulP family (17); Solute transport > carrier-mediated transport > APC superfamily > metal cation transporter (NRAMP) (5); Solute transport > carrier-mediated transport > APC superfamily > potassium cation transporter (HAK/KUP/KT) (22); Solute transport > carrier-mediated transport > APC superfamily > NCS-1 family (1); Solute transport > carrier-mediated transport > APC superfamily > NCS-2 family (19); Solute transport > carrier-mediated transport > APC superfamily > AAAP family (60); Solute transport > carrier-mediated transport > APC superfamily > APC family (22); Solute transport > carrier-mediated transport > APC superfamily > borate transporter (BOR) (5); Solute transport > carrier-mediated transport > APC superfamily > proton:urea symporter (DUR) (1); Solute transport > carrier-mediated transport > APC superfamily > aromatic amino acid transporter (HAAAP) (3); Solute transport > carrier-mediated transport > APC superfamily > cation:chloride co-transporter (CCC) (3)
